Fatty acid biosynthesis - Streptomyces nodosus
KEGG pathway snq00061
Organism: Streptomyces nodosus (Prokaryotes > Bacteria > Actinomycetota > Streptomyces)
Genes are placed on KEGG's reference pathway by orthology. The organism may not use every step.
Class: Metabolism > Lipid metabolism

Fatty acid biosynthesis, initiation (module M00082, partly present)
1. Acetyl-CoA <=> Malonyl-CoA. ATP + Acetyl-CoA + HCO3- <=> ADP + Orthophosphate + Malonyl-CoA (R00742, EC 6.4.1.2). Catalysed by acetyl-CoA/propionyl-CoA/long-chain acyl-CoA carboxylase, biotin carboxylase, biotin carboxyl carrier protein: CP978_21185.
2. Malonyl-CoA => Malonyl-[acyl-carrier protein]. Malonyl-CoA + Acyl-carrier protein <=> CoA + Malonyl-[acyl-carrier protein] (R01626, EC 2.3.1.39). Catalysed by [acyl-carrier-protein] S-malonyltransferase: CP978_11480.
3. From the substrate of step 1: Acetyl-CoA => Acetyl-[acyl-carrier protein]. Reaction R01624. No gene is listed for this step.
4. Acetyl-[acyl-carrier protein] + Malonyl-[acyl-carrier protein] => Acetoacetyl-[acp]. Acetyl-[acyl-carrier protein] + Malonyl-[acyl-carrier protein] <=> Acetoacetyl-[acp] + CO2 + Acyl-carrier protein (R04355, EC 2.3.1.179). Catalysed by 3-oxoacyl-[acyl-carrier-protein] synthase II: fabF (CP978_11495), CP978_29135, CP978_29145.
* Alternative to steps 3-4: Acetyl-CoA + Malonyl-[acyl-carrier protein] => Acetoacetyl-[acp]. Acetyl-CoA + Malonyl-[acyl-carrier protein] <=> Acetoacetyl-[acp] + CoA + CO2 (R10707, EC 2.3.1.180). Catalysed by 3-oxoacyl-[acyl-carrier-protein] synthase III: CP978_11485, CP978_27480.

Further reactions
* Acetoacetyl-[acp] <=> (3R)-3-Hydroxybutanoyl-[acyl-carrier protein]. (3R)-3-Hydroxybutanoyl-[acyl-carrier protein] + NADP+ <=> Acetoacetyl-[acp] + NADPH + H+ (R04533, EC 1.1.1.100). Catalysed by 3-oxoacyl-[acyl-carrier protein] reductase: CP978_01700, CP978_02515, CP978_06035, CP978_06305, fabG (CP978_08610), CP978_08740, fabG (CP978_29100), CP978_34365.
* (3R)-3-Hydroxybutanoyl-[acyl-carrier protein] <=> But-2-enoyl-[acyl-carrier protein]. (3R)-3-Hydroxybutanoyl-[acyl-carrier protein] <=> But-2-enoyl-[acyl-carrier protein] + H2O (R04428, EC 4.2.1.59). Catalysed by 3-hydroxyacyl-[acyl-carrier-protein] dehydratase: CP978_29105, CP978_29110.
* Butyryl-[acp] + Malonyl-[acyl-carrier protein] => 3-Oxohexanoyl-[acp]. Butyryl-[acp] + Malonyl-[acyl-carrier protein] <=> 3-Oxohexanoyl-[acp] + CO2 + Acyl-carrier protein (R04952, EC 2.3.1.179). Catalysed by 3-oxoacyl-[acyl-carrier-protein] synthase II: fabF, CP978_29135, CP978_29145.
* 3-Oxohexanoyl-[acp] <=> (3R)-3-Hydroxyhexanoyl-[acyl-carrier protein]. (3R)-3-Hydroxyhexanoyl-[acyl-carrier protein] + NADP+ <=> 3-Oxohexanoyl-[acp] + NADPH + H+ (R04953, EC 1.1.1.100). Catalysed by 3-oxoacyl-[acyl-carrier protein] reductase: CP978_01700, CP978_02515, CP978_06035, CP978_06305, fabG, CP978_08740, CP978_34365.
* (3R)-3-Hydroxyhexanoyl-[acyl-carrier protein] <=> trans-Hex-2-enoyl-[acp]. (3R)-3-Hydroxyhexanoyl-[acyl-carrier protein] <=> trans-Hex-2-enoyl-[acp] + H2O (R04954, EC 4.2.1.59). Catalysed by 3-hydroxyacyl-[acyl-carrier-protein] dehydratase: CP978_29105, CP978_29110.
* Hexanoyl-[acp] + Malonyl-[acyl-carrier protein] => 3-Oxooctanoyl-[acp]. Hexanoyl-[acp] + Malonyl-[acyl-carrier protein] <=> 3-Oxooctanoyl-[acp] + CO2 + Acyl-carrier protein (R04957, EC 2.3.1.179). Catalysed by 3-oxoacyl-[acyl-carrier-protein] synthase II: fabF, CP978_29135, CP978_29145.
* 3-Oxooctanoyl-[acp] <=> (3R)-3-Hydroxyoctanoyl-[acyl-carrier protein]. (3R)-3-Hydroxyoctanoyl-[acyl-carrier protein] + NADP+ <=> 3-Oxooctanoyl-[acp] + NADPH + H+ (R04536, EC 1.1.1.100). Catalysed by 3-oxoacyl-[acyl-carrier protein] reductase: CP978_01700, CP978_02515, CP978_06035, CP978_06305, fabG, CP978_08740, CP978_34365.
* (3R)-3-Hydroxyoctanoyl-[acyl-carrier protein] <=> trans-Oct-2-enoyl-[acp]. (3R)-3-Hydroxyoctanoyl-[acyl-carrier protein] <=> trans-Oct-2-enoyl-[acp] + H2O (R04537, EC 4.2.1.59). Catalysed by 3-hydroxyacyl-[acyl-carrier-protein] dehydratase: CP978_29105, CP978_29110.
* Octanoyl-[acp] + Malonyl-[acyl-carrier protein] => 3-Oxodecanoyl-[acp]. Octanoyl-[acp] + Malonyl-[acyl-carrier protein] <=> 3-Oxodecanoyl-[acp] + CO2 + Acyl-carrier protein (R04960, EC 2.3.1.179). Catalysed by 3-oxoacyl-[acyl-carrier-protein] synthase II: fabF, CP978_29135, CP978_29145.
* 3-Oxodecanoyl-[acp] <=> (3R)-3-Hydroxydecanoyl-[acyl-carrier protein]. (3R)-3-Hydroxydecanoyl-[acyl-carrier protein] + NADP+ <=> 3-Oxodecanoyl-[acp] + NADPH (R04534, EC 1.1.1.100). Catalysed by 3-oxoacyl-[acyl-carrier protein] reductase: CP978_01700, CP978_02515, CP978_06035, CP978_06305, fabG, CP978_08740, CP978_34365.
* (3R)-3-Hydroxydecanoyl-[acyl-carrier protein] <=> trans-Dec-2-enoyl-[acp]. (3R)-3-Hydroxydecanoyl-[acyl-carrier protein] <=> trans-Dec-2-enoyl-[acp] + H2O (R04535, EC 4.2.1.59). Catalysed by 3-hydroxyacyl-[acyl-carrier-protein] dehydratase: CP978_29105, CP978_29110.
* Decanoyl-[acp] + Malonyl-[acyl-carrier protein] => 3-Oxododecanoyl-[acp]. Decanoyl-[acp] + Malonyl-[acyl-carrier protein] <=> 3-Oxododecanoyl-[acp] + CO2 + Acyl-carrier protein (R04963, EC 2.3.1.179). Catalysed by 3-oxoacyl-[acyl-carrier-protein] synthase II: fabF, CP978_29135, CP978_29145.
* 3-Oxododecanoyl-[acp] <=> (3R)-3-Hydroxydodecanoyl-[acyl-carrier protein]. (3R)-3-Hydroxydodecanoyl-[acyl-carrier protein] + NADP+ <=> 3-Oxododecanoyl-[acp] + NADPH + H+ (R04964, EC 1.1.1.100). Catalysed by 3-oxoacyl-[acyl-carrier protein] reductase: CP978_01700, CP978_02515, CP978_06035, CP978_06305, fabG, CP978_08740, CP978_34365.
* (3R)-3-Hydroxydodecanoyl-[acyl-carrier protein] <=> trans-Dodec-2-enoyl-[acp]. (3R)-3-Hydroxydodecanoyl-[acyl-carrier protein] <=> trans-Dodec-2-enoyl-[acp] + H2O (R04965, EC 4.2.1.59). Catalysed by 3-hydroxyacyl-[acyl-carrier-protein] dehydratase: CP978_29105, CP978_29110.
* Dodecanoyl-[acyl-carrier protein] + Malonyl-[acyl-carrier protein] => 3-Oxotetradecanoyl-[acp]. Dodecanoyl-[acyl-carrier protein] + Malonyl-[acyl-carrier protein] <=> 3-Oxotetradecanoyl-[acp] + CO2 + Acyl-carrier protein (R04726, EC 2.3.1.179). Catalysed by 3-oxoacyl-[acyl-carrier-protein] synthase II: fabF, CP978_29135, CP978_29145.
* 3-Oxotetradecanoyl-[acp] <=> (3R)-3-Hydroxytetradecanoyl-[acyl-carrier protein]. (3R)-3-Hydroxytetradecanoyl-[acyl-carrier protein] + NADP+ <=> 3-Oxotetradecanoyl-[acp] + NADPH + H+ (R04566, EC 1.1.1.100). Catalysed by 3-oxoacyl-[acyl-carrier protein] reductase: CP978_01700, CP978_02515, CP978_06035, CP978_06305, fabG, CP978_08740, CP978_34365.
* (3R)-3-Hydroxytetradecanoyl-[acyl-carrier protein] <=> trans-Tetradec-2-enoyl-[acp]. (3R)-3-Hydroxytetradecanoyl-[acyl-carrier protein] <=> trans-Tetradec-2-enoyl-[acp] + H2O (R04568, EC 4.2.1.59). Catalysed by 3-hydroxyacyl-[acyl-carrier-protein] dehydratase: CP978_29105, CP978_29110.
* Tetradecanoyl-[acp] + Malonyl-[acyl-carrier protein] => 3-Oxohexadecanoyl-[acp]. Tetradecanoyl-[acp] + Malonyl-[acyl-carrier protein] <=> 3-Oxohexadecanoyl-[acp] + CO2 + Acyl-carrier protein (R04968, EC 2.3.1.179). Catalysed by 3-oxoacyl-[acyl-carrier-protein] synthase II: fabF, CP978_29135, CP978_29145.
* 3-Oxohexadecanoyl-[acp] <=> (3R)-3-Hydroxypalmitoyl-[acyl-carrier protein]. (3R)-3-Hydroxypalmitoyl-[acyl-carrier protein] + NADP+ <=> 3-Oxohexadecanoyl-[acp] + NADPH + H+ (R04543, EC 1.1.1.100). Catalysed by 3-oxoacyl-[acyl-carrier protein] reductase: CP978_01700, CP978_02515, CP978_06035, CP978_06305, fabG, CP978_08740, CP978_34365.
* (3R)-3-Hydroxypalmitoyl-[acyl-carrier protein] <=> trans-Hexadec-2-enoyl-[acp]. (3R)-3-Hydroxypalmitoyl-[acyl-carrier protein] <=> trans-Hexadec-2-enoyl-[acp] + H2O (R04544, EC 4.2.1.59). Catalysed by 3-hydroxyacyl-[acyl-carrier-protein] dehydratase: CP978_29105, CP978_29110.
* Hexadecanoic acid => Palmitoyl-CoA. ATP + Hexadecanoic acid + CoA <=> AMP + Palmitoyl-CoA + Diphosphate (R01280, EC 6.2.1.3). Catalysed by long-chain-fatty-acid---CoA ligase: CP978_11960, CP978_19490, CP978_27440, CP978_32505.
* Acyl-[acyl-carrier protein] + Malonyl-[acyl-carrier protein] => 3-Oxoacyl-[acyl-carrier protein]. Acyl-[acyl-carrier protein] + Malonyl-[acyl-carrier protein] <=> 3-Oxoacyl-[acyl-carrier protein] + CO2 + Acyl-carrier protein (R02768, EC 2.3.1.179). Catalysed by 3-oxoacyl-[acyl-carrier-protein] synthase II: fabF, CP978_29135, CP978_29145.
* 3-Oxoacyl-[acyl-carrier protein] <=> (3R)-3-Hydroxyacyl-[acyl-carrier protein]. (3R)-3-Hydroxyacyl-[acyl-carrier protein] + NADP+ <=> 3-Oxoacyl-[acyl-carrier protein] + NADPH + H+ (R02767, EC 1.1.1.100). Catalysed by 3-oxoacyl-[acyl-carrier protein] reductase: CP978_01700, CP978_02515, CP978_06035, CP978_06305, fabG, CP978_08740, CP978_34365.
* (3R)-3-Hydroxyacyl-[acyl-carrier protein] <=> trans-2,3-Dehydroacyl-[acyl-carrier protein]. (3R)-3-Hydroxyacyl-[acyl-carrier protein] <=> trans-2,3-Dehydroacyl-[acyl-carrier protein] + H2O (R10208, EC 4.2.1.59). Catalysed by 3-hydroxyacyl-[acyl-carrier-protein] dehydratase: CP978_29105, CP978_29110.
* Hexadecanoyl-[acp] + Malonyl-[acyl-carrier protein] => 3-Oxostearoyl-[acp]. Hexadecanoyl-[acp] + Malonyl-[acyl-carrier protein] <=> 3-Oxostearoyl-[acp] + Acyl-carrier protein + CO2 (R07762, EC 2.3.1.179). Catalysed by 3-oxoacyl-[acyl-carrier-protein] synthase II: fabF, CP978_29135, CP978_29145.
* 3-Oxostearoyl-[acp] <=> (3R)-3-Hydroxyoctadecanoyl-[acyl-carrier protein]. 3-Oxostearoyl-[acp] + NADPH + H+ <=> (3R)-3-Hydroxyoctadecanoyl-[acyl-carrier protein] + NADP+ (R07763, EC 1.1.1.100). Catalysed by 3-oxoacyl-[acyl-carrier protein] reductase: CP978_01700, CP978_02515, CP978_06035, CP978_06305, fabG, CP978_08740, CP978_34365.
* (3R)-3-Hydroxyoctadecanoyl-[acyl-carrier protein] <=> (2E)-Octadecenoyl-[acp]. (3R)-3-Hydroxyoctadecanoyl-[acyl-carrier protein] <=> (2E)-Octadecenoyl-[acp] + H2O (R07764, EC 2.3.1.-, 4.2.1.-). Catalysed by 3-hydroxyacyl-[acyl-carrier-protein] dehydratase: CP978_29105, CP978_29110.
* Octadecanoyl-[acyl-carrier protein] => Oleoyl-[acyl-carrier protein]. Octadecanoyl-[acyl-carrier protein] + 2 Reduced ferredoxin + Oxygen + 2 H+ <=> Oleoyl-[acyl-carrier protein] + 2 Oxidized ferredoxin + 2 H2O (R03370, EC 1.14.19.2). Catalysed by acyl-[acyl-carrier protein] desaturase: CP978_28800.
* Hexadecanoyl-[acp] => Hexadecenoyl-[acyl-carrier protein]. Hexadecanoyl-[acp] + 2 Reduced ferredoxin + Oxygen + 2 H+ <=> Hexadecenoyl-[acyl-carrier protein] + 2 Oxidized ferredoxin + 2 H2O (R08161, EC 1.14.19.2). Catalysed by acyl-[acyl-carrier protein] desaturase: CP978_28800.
* Long-chain fatty acid => Long-chain acyl-CoA. ATP + Long-chain fatty acid + CoA <=> AMP + Diphosphate + Long-chain acyl-CoA (R00390, EC 6.2.1.3). Catalysed by long-chain-fatty-acid---CoA ligase: CP978_11960, CP978_19490, CP978_27440, CP978_32505.

Compounds on the reference map, across all species
Acetyl-CoA; Malonyl-CoA; Palmitoyl-CoA; Acyl-[acyl-carrier protein]; Acyl-carrier protein; Hexadecanoic acid; Malonate; Long-chain fatty acid; 3-Oxoacyl-[acyl-carrier protein]; trans-2,3-Dehydroacyl-[acyl-carrier protein]; (9Z)-Octadecenoic acid; Oleoyl-[acyl-carrier protein]; Malonyl-[acyl-carrier protein]; (3R)-3-Hydroxyacyl-[acyl-carrier protein]; Octadecanoic acid; Decanoic acid; Dodecanoic acid; Long-chain acyl-CoA; Acetyl-[acyl-carrier protein]; Octadecanoyl-[acyl-carrier protein]; cis-Dec-3-enoyl-[acp]; But-2-enoyl-[acyl-carrier protein]; (3R)-3-Hydroxybutanoyl-[acyl-carrier protein]; (3R)-3-Hydroxydecanoyl-[acyl-carrier protein]; (3R)-3-Hydroxyoctanoyl-[acyl-carrier protein]; (3R)-3-Hydroxypalmitoyl-[acyl-carrier protein]; (3R)-3-Hydroxytetradecanoyl-[acyl-carrier protein]; Dodecanoyl-[acyl-carrier protein]; Acetoacetyl-[acp]; Butyryl-[acp]; 3-Oxohexanoyl-[acp]; (3R)-3-Hydroxyhexanoyl-[acyl-carrier protein]; trans-Hex-2-enoyl-[acp]; Hexanoyl-[acp]; 3-Oxooctanoyl-[acp]; trans-Oct-2-enoyl-[acp]; Octanoyl-[acp]; 3-Oxodecanoyl-[acp]; trans-Dec-2-enoyl-[acp]; Decanoyl-[acp]; 3-Oxododecanoyl-[acp]; (3R)-3-Hydroxydodecanoyl-[acyl-carrier protein]; trans-Dodec-2-enoyl-[acp]; 3-Oxotetradecanoyl-[acp]; trans-Tetradec-2-enoyl-[acp]; Tetradecanoyl-[acp]; 3-Oxohexadecanoyl-[acp]; trans-Hexadec-2-enoyl-[acp]; Hexadecanoyl-[acp]; Octanoic acid; Tetradecanoic acid; (9Z)-Hexadecenoic acid; 3-Oxostearoyl-[acp]; (3R)-3-Hydroxyoctadecanoyl-[acyl-carrier protein]; (2E)-Octadecenoyl-[acp]; Hexadecenoyl-[acyl-carrier protein]; Long-chain acyl-[acyl-carrier protein]; n-7 Unsaturated acyl-[acyl-carrier protein]

Modules complete in this genome
* beta-Oxidation, acyl-CoA synthesis (M00086)

Related pathways
* Citrate cycle (TCA cycle); Fatty acid degradation; beta-Alanine metabolism; Glycerolipid metabolism; Glycerophospholipid metabolism; Pyruvate metabolism; Lipoic acid metabolism
